A KEGG organism pathway
Organism: Fictibacillus enclensis (Prokaryotes > Bacteria > Bacilli > Fictibacillus)
The steps and any description are KEGG's general ones. This genome's genes are matched to them by orthology.
Only part of this genome's gene assignments is listed here.

## Reaction sequence 1
1. Acetyl-CoA <=> Acetyl phosphate. Acetyl-CoA + Orthophosphate <=> CoA + Acetyl phosphate (R00230, EC 2.3.1.8). Catalysed by phosphate acetyltransferase: pta (QNH15_25410).
2. Acetyl phosphate <=> Acetate. ATP + Acetate <=> ADP + Acetyl phosphate (R00315, EC 2.7.2.1). Catalysed by acetate kinase: QNH15_17595.

## Reaction sequence 2 (genes listed for only part of it)
1. Acetyl-CoA => Pyruvate. 2 Reduced ferredoxin + Acetyl-CoA + CO2 + 2 H+ <=> 2 Oxidized ferredoxin + Pyruvate + CoA (R01196, EC 1.2.7.11). Catalysed by 2-oxoglutarate/2-oxoacid ferredoxin oxidoreductase subunit alpha: QNH15_11480; 2-oxoglutarate/2-oxoacid ferredoxin oxidoreductase subunit beta: QNH15_11485.
2. Pyruvate => Phosphoenolpyruvate. Reaction R00199 or R00206.
3. Phosphoenolpyruvate => Oxaloacetate. Orthophosphate + Oxaloacetate <=> H2O + Phosphoenolpyruvate + CO2 (R00345, EC 4.1.1.31). Catalysed by phosphoenolpyruvate carboxylase: ppc (QNH15_06875).
  Alternative to steps 2-3: Pyruvate => Oxaloacetate. ATP + Pyruvate + HCO3- <=> ADP + Orthophosphate + Oxaloacetate (R00344, EC 6.4.1.1). Catalysed by pyruvate carboxylase: pyc (QNH15_10430).
4. Oxaloacetate => (S)-Malate. (S)-Malate + NAD+ <=> Oxaloacetate + NADH + H+ (R00342, EC 1.1.1.37). Catalysed by malate dehydrogenase: mdh (QNH15_17445).
5. (S)-Malate <=> Fumarate. (S)-Malate <=> Fumarate + H2O (R01082, EC 4.2.1.2). Catalysed by fumarate hydratase, class I: QNH15_04150; fumarate hydratase subunit alpha: QNH15_21030; fumarate hydratase subunit beta: QNH15_21025.
6. Fumarate <=> Succinate. Quinone + Succinate <=> Hydroquinone + Fumarate (R02164, EC 1.3.5.1). Catalysed by succinate dehydrogenase flavoprotein subunit: sdhA (QNH15_17185); succinate dehydrogenase iron-sulfur subunit: sdhB (QNH15_17180).
7. Succinate => Succinyl-CoA. ATP + Succinate + CoA <=> ADP + Orthophosphate + Succinyl-CoA (R00405, EC 6.2.1.5). Catalysed by succinyl-CoA synthetase alpha subunit: sucD (QNH15_11045); succinyl-CoA synthetase beta subunit: sucC (QNH15_11040).
8. Succinyl-CoA => 2-Oxoglutarate. 2 Reduced ferredoxin + Succinyl-CoA + CO2 + 2 H+ <=> 2 Oxidized ferredoxin + 2-Oxoglutarate + CoA (R01197, EC 1.2.7.11, 1.2.7.3). Catalysed by 2-oxoglutarate/2-oxoacid ferredoxin oxidoreductase subunit alpha: QNH15_11480; 2-oxoglutarate/2-oxoacid ferredoxin oxidoreductase subunit beta: QNH15_11485.
9. 2-Oxoglutarate => Isocitrate. Isocitrate + NADP+ <=> 2-Oxoglutarate + CO2 + NADPH + H+ (R00267, EC 1.1.1.42). Catalysed by isocitrate dehydrogenase: icd (QNH15_17450).
10. Isocitrate => cis-Aconitate. Isocitrate <=> cis-Aconitate + H2O (R01900, EC 4.2.1.3). Catalysed by aconitate hydratase A / 2-methylisocitrate dehydratase: acnA (QNH15_12190).
11. cis-Aconitate => Citrate. Citrate <=> cis-Aconitate + H2O (R01325, EC 4.2.1.3). Catalysed by aconitate hydratase A / 2-methylisocitrate dehydratase: acnA.
12. Citrate => (3S)-Citryl-CoA. Reaction R01322.
13. (3S)-Citryl-CoA => Oxaloacetate + Acetyl-CoA. Reaction R00354.

## Further reactions
  Acetyl-CoA => Malonyl-CoA. ATP + Acetyl-CoA + HCO3- <=> ADP + Orthophosphate + Malonyl-CoA (R00742, EC 6.4.1.2). Catalysed by acetyl-CoA carboxylase, biotin carboxylase subunit: QNH15_10585, accC (QNH15_15040); acetyl-CoA carboxylase carboxyl transferase subunit alpha: QNH15_17485; acetyl-CoA carboxylase carboxyl transferase subunit beta: accD (QNH15_17490); acetyl-CoA carboxylase biotin carboxyl carrier protein: accB (QNH15_15045).
  Acetoacetyl-CoA => Acetyl-CoA. 2 Acetyl-CoA <=> CoA + Acetoacetyl-CoA (R00238, EC 2.3.1.9). Catalysed by acetyl-CoA C-acetyltransferase: QNH15_01695, QNH15_13865, QNH15_14775, QNH15_18270, QNH15_25295.
  Formate + Tetrahydrofolate => 10-Formyltetrahydrofolate. Tetrahydrofolate + Formate + ATP <=> ADP + Orthophosphate + 10-Formyltetrahydrofolate (R00943, EC 6.3.4.3). Catalysed by formate--tetrahydrofolate ligase: QNH15_12385.
  Acetate => Acetyl-CoA. ATP + Acetate + CoA <=> AMP + Diphosphate + Acetyl-CoA (R00235, EC 6.2.1.1). Catalysed by acetyl-CoA synthetase: QNH15_17630, acsA (QNH15_17690).

This pathway is Carbon fixation pathways in prokaryotes - Fictibacillus enclensis.
KEGG pathway fec00720
Class: Metabolism > Energy metabolism

## Modules complete in this genome
  Phosphate acetyltransferase-acetate kinase pathway, acetyl-CoA => acetate (M00579)
